AGORA2 Selenomonas bovis DSM 23594: Pentose phosphate pathway
Organism: Selenomonas bovis DSM 23594
12 reactions and 14 genes.

reaction | equation | compartment | EC | gene rule | PMID
Phosphopentomutase | alpha-D-Ribose 1-phosphate <=> alpha-D-Ribose 5-phosphate | cytosol | 5.4.2.-, 5.4.2.2, 5.4.2.7 | F599_RS0108045 | -
Phosphoribosylpyrophosphate Synthetase | ATP + alpha-D-Ribose 5-phosphate <=> AMP + H+ + 5-Phospho-alpha-D-ribose 1-diphosphate | cytosol | 2.7.6.1 | F599_RS0102680 | -
Ribose-5-Phosphate Isomerase | alpha-D-Ribose 5-phosphate <=> D-ribulose 5-phosphate(2-) | cytosol | 5.3.1.6 | F599_RS0103740 | -
Ribulose 5-Phosphate 3-Epimerase | D-ribulose 5-phosphate(2-) <=> D-xylulose 5-phosphate(2-) | cytosol | 5.1.3.1 | F599_RS0103075 | -
Transketolase | alpha-D-Ribose 5-phosphate + D-xylulose 5-phosphate(2-) <=> Glyceraldehyde 3-phosphate + Sedoheptulose 7-phosphate | cytosol | 2.2.1.1 | F599_RS0102045 or (F599_RS0104230 or F599_RS0104210) or (F599_RS0104225 or F599_RS0104205) | -
2-Deoxy-D-ribose-5-phosphate acetaldehyde-lyase | 2-deoxy-D-ribose 5-phosphate(2-) <=> Acetaldehyde + Glyceraldehyde 3-phosphate | cytosol | 4.1.2.4 | F599_RS0108050 | -
Transketolase | D-Erythrose 4-phosphate + D-xylulose 5-phosphate(2-) <=> D-Fructose 6-phosphate + Glyceraldehyde 3-phosphate | cytosol | 2.2.1.1 | F599_RS0102045 or (F599_RS0104210 or F599_RS0104230) or (F599_RS0104225 or F599_RS0104205) | -
ATPSedoheptulose 7-phosphate 1-phosphotransferase | ATP + Sedoheptulose 7-phosphate => ADP + H+ + Sedoheptulose 1,7-bisphosphate | cytosol | 2.7.1.11 | F599_RS0110210 or F599_RS0108420 | -
Sedoheptulose 1,7-bisphosphate D-glyceraldehyde-3-phosphate-lyase | Sedoheptulose 1,7-bisphosphate <=> Dihydroxyacetone phosphate + D-Erythrose 4-phosphate | cytosol | 4.1.2.13 | F599_RS0100025 | -
D-Ribulokinase | ATP + D-ribulose => ADP + H+ + D-ribulose 5-phosphate(2-) | cytosol | 2.7.1.47 | F599_RS0110585 | -
L-ribulokinase (L-ribulose) | ATP + L-Ribulose => ADP + H+ + L-Ribulose 5-phosphate | cytosol | 2.7.1.16 | F599_RS0110585 | -
2-Deoxy-D-Ribose 1-Phosphate 1, 5-Phosphomutase Ec:5.4.2.7 | 2-Deoxy-D-ribose 1-phosphate <=> 2-deoxy-D-ribose 5-phosphate(2-) | cytosol | 5.4.2.7 | F599_RS0108045 | -